# mTOR signaling pathway - Lipotes vexillifer (Yangtze River dolphin)
KEGG pathway lve04150
Organism: Lipotes vexillifer (Yangtze River dolphin) (Eukaryotes > Animals > Mammals > Artiodactyla)
The steps and any description are KEGG's general ones. This genome's genes are matched to them by orthology.
Class: Environmental Information Processing > Signal transduction

The mammalian (mechanistic) target of rapamycin (mTOR) is a highly conserved serine/threonine protein kinase, which exists in two complexes termed mTOR complex 1 (mTORC1) and 2 (mTORC2). mTORC1 contains mTOR, Raptor, PRAS40, Deptor, mLST8, Tel2 and Tti1. mTORC1 is activated by the presence of growth factors, amino acids, energy status, stress and oxygen levels to regulate several biological processes, including lipid metabolism, autophagy, protein synthesis and ribosome biogenesis. On the other hand, mTORC2, which consists of mTOR, mSin1, Rictor, Protor, Deptor, mLST8, Tel2 and Tti1, responds to growth factors and controls cytoskeletal organization, metabolism and survival.

## Interactions and regulation (reference wiring, genes placed by orthology)
* L-Leucine inhibits SESN2.
* SESN2 inhibits MIOS group (MIOS, SEH1L, WDR24, WDR59, 103075696 [SEC13]).
* MIOS group inhibits DEPDC5/NPRL2/NPRL3.
* DEPDC5/NPRL2/NPRL3 inhibits RRAGA/RRAGB.
* RRAGA/RRAGB binds RRAGC/RRAGD.
* L-Arginine inhibits CASTOR1.
* CASTOR1 inhibits MIOS group.
* CASTOR1 binds CASTOR2.
* SLC7A5 binds SLC3A2.
* AMP activates PRKAA2/PRKAA1.
* PRKAA2/PRKAA1 activates the complex of TSC1/TSC2 + TBC1D7 by phosphorylation.
* PRKAA2/PRKAA1 inhibits MTOR by phosphorylation.
* The complex of TSC1/TSC2 + TBC1D7 inhibits RHEB/103069618 [RHEB].
* RHEB/103069618 [RHEB] activates MTOR.
* MTOR binds MLST8, TELO2, RPTOR and TTI1.
* MTOR activates CLIP1, GRB10, LPIN3/LPIN1/LPIN2 and RPS6KB2/RPS6KB1 by phosphorylation.
* MTOR inhibits ULK1/ULK2 and EIF4EBP1 by phosphorylation.
* TELO2 binds TTI1.
* EIF4EBP1 inhibits EIF4E2/EIF4E/EIF4E1B.
* RPS6KB2/RPS6KB1 activates EIF4B and RPS6 by phosphorylation.
* The complex of STK11 + STRADA/STRADB + CAB39L/CAB39 activates PRKAA2/PRKAA1 by phosphorylation.
* SLC38A9 activates LAMTOR1 group (LAMTOR1, LAMTOR2, LAMTOR3, LAMTOR4, LAMTOR5).
* LAMTOR1 group activates the complex of RRAGA/RRAGB + RRAGC/RRAGD.
* The complex of RRAGA/RRAGB + RRAGC/RRAGD activates MTOR.
* ATP6V1A group (ATP6V1A, ATP6V1B2, ATP6V1B1, ATP6V1C2, ATP6V1C1, ATP6V1D, ATP6V1E2, ATP6V1E1, ATP6V1F, ATP6V1G3, ATP6V1G1, ATP6V1G2, ATP6V1H) activates LAMTOR1 group.
* FNIP1/FNIP2 binds FLCN.
* The complex of FLCN + FNIP1/FNIP2 activates the complex of RRAGA/RRAGB + RRAGC/RRAGD.
* SKP2 inhibits RRAGA/RRAGB by ubiquitination.
* RNF152 inhibits RRAGA/RRAGB by ubiquitination.
* WNT1 group (WNT1, WNT2, WNT2B, WNT3, WNT3A, WNT4, WNT5A, WNT5B, WNT6, WNT7A, WNT7B, WNT8B, WNT8A, WNT9B, WNT9A, WNT10B, WNT10A, WNT11, WNT16) activates the complex of FZD1 group (FZD1, FZD7, FZD3, FZD4, FZD5, FZD8, FZD6, FZD9, FZD10, 103076632 [FZD2]) + LRP6/LRP5.
* The complex of FZD1 group + LRP6/LRP5 activates DVL2/DVL3/DVL1.
* DVL2/DVL3/DVL1 inhibits GSK3B.
* GSK3B activates the complex of TSC1/TSC2 + TBC1D7 by phosphorylation.
* TNF activates TNFRSF1A.
* TNFRSF1A activates IKBKB.
* IKBKB inhibits the complex of TSC1/TSC2 + TBC1D7 by phosphorylation.
* FZD1 group binds LRP6/LRP5.
* DDIT4 activates the complex of TSC1/TSC2 + TBC1D7.
* DEPTOR inhibits MTOR.
* PTEN inhibits Phosphatidylinositol-3,4,5-trisphosphate by phosphorylation.
* Phosphatidylinositol-3,4,5-trisphosphate activates PDPK1.
* PDPK1 activates AKT3/AKT1/AKT2 by phosphorylation.
* AKT3/AKT1/AKT2 activates CHUK.
* AKT3/AKT1/AKT2 inhibits AKT1S1 and the complex of TSC1/TSC2 + TBC1D7 by phosphorylation.
* AKT1S1 inhibits RPTOR and MTOR.
* CHUK activates MTOR by phosphorylation.
* MTOR binds RICTOR.
* MTOR activates RHOA, PRKCA/PRKCB/PRKCG and SGK1 by phosphorylation.
* RICTOR binds MAPKAP1 and PRR5/PRR5L.
* IGF1/INS activates IGF1R/INSR.
* IGF1R/INSR activates GRB2 and IRS1.
* GRB2 activates SOS1/SOS2.
* SOS1/SOS2 activates HRAS/KRAS/NRAS.
* HRAS/KRAS/NRAS activates BRAF/RAF1.
* BRAF/RAF1 activates MAP2K1/MAP2K2 by phosphorylation.
* MAP2K1/MAP2K2 activates MAPK1/MAPK3 by phosphorylation.
* MAPK1/MAPK3 activates RPS6KA6 group (RPS6KA6, RPS6KA2, RPS6KA1, RPS6KA3) by phosphorylation.
* MAPK1/MAPK3 inhibits the complex of TSC1/TSC2 + TBC1D7 by phosphorylation.
* RPS6KA6 group inhibits the complex of TSC1/TSC2 + TBC1D7 by phosphorylation.
* IRS1 activates PIK3CA group (PIK3CA, PIK3CB, PIK3CD, PIK3R1, PIK3R3, PIK3R2) by phosphorylation.
* PIK3CA group activates Phosphatidylinositol-3,4,5-trisphosphate.
* PIK3CA group activates MTOR by phosphorylation.
* GRB10 inhibits IGF1R/INSR.
* RPS6KB2/RPS6KB1 inhibits IRS1 by phosphorylation.

## Genes
* WNT2 (103089326): protein Wnt-2 [K00182]
* WNT2B (103089709): protein Wnt-2b [K00182]
* WNT3 (103081536): proto-oncogene Wnt-3 [K00312]
* WNT3A (103087738): protein Wnt-3a [K00312]
* WNT4 (103087836): protein Wnt-4 isoform X1 [K00408]
* WNT5A (103070287): protein Wnt-5a-like isoform X1 [K00444]
* WNT5B (103086235): protein Wnt-5b [K00444]
* WNT6 (103079243): protein Wnt-6 [K00445]
* WNT7A (103068582): protein Wnt-7a [K00572]
* WNT7B (103083305): protein Wnt-7b isoform X1 [K00572]
* WNT8B (103086715): protein Wnt-8b [K00714]
* WNT8A (103091305): protein Wnt-8a [K00714]
* PIK3CA (103085303): phosphatidylinositol 4,5-bisphosphate 3-kinase catalytic subunit alpha isoform [K00922; EC 2.7.1.153]
* PIK3CB (103088756): phosphatidylinositol 4,5-bisphosphate 3-kinase catalytic subunit beta isoform [K00922; EC 2.7.1.153]
* PIK3CD (103089257): LOW QUALITY PROTEIN: phosphatidylinositol 4,5-bisphosphate 3-kinase catalytic subunit delta isoform [K00922; EC 2.7.1.153]
* WNT9B (103081263): protein Wnt-9b [K01064]
* WNT9A (103087468): protein Wnt-9a [K01064]
* PTEN (103074298): phosphatidylinositol 3,4,5-trisphosphate 3-phosphatase and dual-specificity protein phosphatase PTEN [K01110; EC 3.1.3.16, 3.1.3.48, 3.1.3.67]
* WNT10B (103078356): protein Wnt-10b [K01357]
* WNT10A (103078970): protein Wnt-10a [K01357]
* WNT11 (103091035): protein Wnt-11 [K01384]
* WNT16 (103085163): protein Wnt-16 [K01558]
* ATP6V1H (103070491): V-type proton ATPase subunit H isoform X1 [K02144]
* ATP6V1A (103082380): V-type proton ATPase catalytic subunit A [K02145; EC 7.1.2.2]
* ATP6V1B2 (103084496): V-type proton ATPase subunit B, brain isoform isoform X1 [K02147]
* ATP6V1B1 (103089161): V-type proton ATPase subunit B, kidney isoform [K02147]
* ATP6V1C2 (103083130): V-type proton ATPase subunit C 2 isoform X1 [K02148]
* ATP6V1C1 (103087392): V-type proton ATPase subunit C 1 isoform X1 [K02148]
* ATP6V1D (103070339): V-type proton ATPase subunit D isoform X1 [K02149]
* ATP6V1E2 (103085259): V-type proton ATPase subunit E 2 [K02150]
* ATP6V1E1 (103088078): V-type proton ATPase subunit E 1 isoform X1 [K02150]
* ATP6V1F (103086516): V-type proton ATPase subunit F [K02151]
* ATP6V1G3 (103075215): V-type proton ATPase subunit G 3 [K02152]
* ATP6V1G1 (103079179): V-type proton ATPase subunit G 1 [K02152]
* ATP6V1G2 (103084055): V-type proton ATPase subunit G 2 isoform X1 [K02152]
* 103076632: frizzled-2-like [K02235]
* FZD3 (103079251): frizzled-3 [K02329]
* DVL2 (103078766): segment polarity protein dishevelled homolog DVL-2 [K02353]
* DVL3 (103082466): segment polarity protein dishevelled homolog DVL-3 isoform X1 [K02353]
* DVL1 (103086975): segment polarity protein dishevelled homolog DVL-1 isoform X1 [K02353]
* FZD4 (103086596): frizzled-4 [K02354]
* FZD5 (103087849): frizzled-5 [K02375]
* FZD8 (103088051): LOW QUALITY PROTEIN: frizzled-8 [K02375]
* FZD6 (103074920): frizzled-6 isoform X1 [K02376]
* FZD1 (103086341): frizzled-1 [K02432]
* FZD7 (103091081): frizzled-7 [K02432]
* PIK3R1 (103070370): phosphatidylinositol 3-kinase regulatory subunit alpha isoform X1 [K02649]
* PIK3R3 (103078725): LOW QUALITY PROTEIN: phosphatidylinositol 3-kinase regulatory subunit gamma [K02649]
* PIK3R2 (103083960): phosphatidylinositol 3-kinase regulatory subunit beta [K02649]
* PRKCA (103073028): protein kinase C alpha type isoform X1 [K02677; EC 2.7.11.13]
* HRAS (103076043): GTPase HRas isoform X1 [K02833]
* FZD9 (103080648): frizzled-9 [K02842]
* FZD10 (103081501): LOW QUALITY PROTEIN: frizzled class receptor 10 [K02842]
* RPS6 (103079925): 40S ribosomal protein S6 [K02991]
* LRP6 (103073192): low-density lipoprotein receptor-related protein 6 isoform X1 [K03068]
* LRP5 (103090555): low-density lipoprotein receptor-related protein 5 [K03068]
* GSK3B (103074757): glycogen synthase kinase-3 beta isoform X1 [K03083; EC 2.7.11.26]
* SOS1 (103079242): son of sevenless homolog 1 [K03099]
* SOS2 (103081084): son of sevenless homolog 2-like [K03099]
* TNF (103083231): tumor necrosis factor [K03156]
* TNFRSF1A (103072461): tumor necrosis factor receptor superfamily member 1A [K03158]
* WNT1 (103078640): proto-oncogene Wnt-1 [K03209]
* EIF4B (103081992): eukaryotic translation initiation factor 4B [K03258]
* EIF4E2 (103085727): eukaryotic translation initiation factor 4E type 2 isoform X1 [K03259]
* EIF4E (103086573): eukaryotic translation initiation factor 4E [K03259]
* EIF4E1B (103089643): eukaryotic translation initiation factor 4E type 1B [K03259]
* SKP2 (103090160): S-phase kinase-associated protein 2 isoform X1 [K03875]
* GRB2 (103079766): growth factor receptor-bound protein 2 isoform X1 [K04364]
* BRAF (103079256): serine/threonine-protein kinase B-raf [K04365; EC 2.7.11.1]
* RAF1 (103087933): RAF proto-oncogene serine/threonine-protein kinase isoform X1 [K04366; EC 2.7.11.1]
* MAP2K1 (103082805): dual specificity mitogen-activated protein kinase kinase 1 isoform X1 [K04368; EC 2.7.12.2]
* MAP2K2 (103090769): dual specificity mitogen-activated protein kinase kinase 2 [K04369; EC 2.7.12.2]
* LAMTOR3 (103088928): ragulator complex protein LAMTOR3 [K04370]
* MAPK1 (103070260): mitogen-activated protein kinase 1 isoform X1 [K04371; EC 2.7.11.24]
* MAPK3 (103075543): mitogen-activated protein kinase 3 [K04371; EC 2.7.11.24]
* RPS6KA6 (103072575): ribosomal protein S6 kinase alpha-6 isoform X1 [K04373; EC 2.7.11.1]
* RPS6KA2 (103078586): ribosomal protein S6 kinase alpha-2 isoform X1 [K04373; EC 2.7.11.1]
* RPS6KA1 (103086828): ribosomal protein S6 kinase alpha-1 isoform X1 [K04373; EC 2.7.11.1]
* RPS6KA3 (103087256): ribosomal protein S6 kinase alpha-3 isoform X1 [K04373; EC 2.7.11.1]
* AKT3 (103068921): RAC-gamma serine/threonine-protein kinase isoform X1 [K04456; EC 2.7.11.1]
* AKT1 (103076365): RAC-alpha serine/threonine-protein kinase isoform X1 [K04456; EC 2.7.11.1]
* AKT2 (103084975): RAC-beta serine/threonine-protein kinase isoform X1 [K04456; EC 2.7.11.1]
* CHUK (103085220): inhibitor of nuclear factor kappa-B kinase subunit alpha [K04467; EC 2.7.11.10]
* RHOA (103074732): transforming protein RhoA isoform X1 [K04513]
* INS (103085742): insulin [K04526]
* INSR (103085622): insulin receptor isoform X1 [K04527; EC 2.7.10.1]
* RPS6KB2 (103073645): ribosomal protein S6 kinase beta-2 [K04688; EC 2.7.11.1]
* RPS6KB1 (103090358): ribosomal protein S6 kinase beta-1 isoform X1 [K04688; EC 2.7.11.1]
* IGF1R (103081291): insulin-like growth factor 1 receptor [K05087; EC 2.7.10.1]
* IGF1 (103078928): insulin-like growth factor I isoform X1 [K05459]
* PDPK1 (103081765): 3-phosphoinositide-dependent protein kinase 1 isoform X1 [K06276; EC 2.7.11.1]
* SLC3A2 (103071401): 4F2 cell-surface antigen heavy chain [K06519]
* PRKAA2 (103069202): 5'-AMP-activated protein kinase catalytic subunit alpha-2 [K07198; EC 2.7.11.31]
* PRKAA1 (103074848): 5'-AMP-activated protein kinase catalytic subunit alpha-1 isoform X1 [K07198; EC 2.7.11.31]
* MTOR (103083889): serine/threonine-protein kinase mTOR [K07203; EC 2.7.11.1]
* RPTOR (103088660): regulatory-associated protein of mTOR isoform X1 [K07204]
* EIF4EBP1 (103074746): eukaryotic translation initiation factor 4E-binding protein 1 [K07205]
* TSC1 (103088278): hamartin isoform X1 [K07206]
* TSC2 (103075350): tuberin [K07207]
* 103069618: Ras homolog enriched in brain [K07208]
* RHEB (103080271): GTP-binding protein Rheb [K07208]
* IKBKB (103088633): inhibitor of nuclear factor kappa-B kinase subunit beta [K07209; EC 2.7.11.10]
* STK11 (103070931): serine/threonine-protein kinase STK11 [K07298; EC 2.7.11.1]
* KRAS (103077579): GTPase KRas [K07827]
* NRAS (103068734): GTPase NRas [K07828]
* MLST8 (103086163): target of rapamycin complex subunit LST8 isoform X1 [K08266]
* RICTOR (103078612): rapamycin-insensitive companion of mTOR-like isoform X1 [K08267]
* ULK2 (103079233): serine/threonine-protein kinase ULK2 [K08269; EC 2.7.11.1]
* DDIT4 (103072118): DNA damage-inducible transcript 4 protein [K08270]
* STRADA (103075563): STE20-related kinase adapter protein alpha [K08271]
* CAB39L (103069599): calcium binding protein 39 [K08272]
* CAB39 (103080053): calcium binding protein 39 [K08272]
* FLCN (103069606): folliculin [K09594]
* CLIP1 (103084754): CAP-Gly domain-containing linker protein 1 [K10421]
* TELO2 (103072566): telomere length regulation protein [K11137]
* SGK1 (103071928): serine/threonine-protein kinase Sgk1 isoform X1 [K13302; EC 2.7.11.1]
* SLC7A5 (103076876): solute carrier family 7 (L-type amino acid transporter), member 5 [K13780]
* 103075696: LOW QUALITY PROTEIN: protein SEC13 homolog [K14004]
* SEH1L (103085439): nucleoporin SEH1 isoform X1 [K14299]
* SLC38A9 (103076687): solute carrier family 38 (sodium-coupled neutral amino acid transporter), member 9 [K14995]
* RNF152 (103083778): E3 ubiquitin-protein ligase RNF152 [K15705; EC 2.3.2.27]
* LPIN3 (103069680): phosphatidate phosphatase LPIN3 [K15728; EC 3.1.3.4]
* LPIN1 (103079861): phosphatidate phosphatase LPIN1 isoform X1 [K15728; EC 3.1.3.4]
* LPIN2 (103087645): phosphatidate phosphatase LPIN2 isoform X1 [K15728; EC 3.1.3.4]
* IRS1 (103074278): insulin receptor substrate 1 [K16172]
* AKT1S1 (103075856): proline-rich AKT1 substrate 1 [K16184]
* RRAGA (103070732): Ras-related GTP-binding protein A/B [K16185]
* RRAGB (103076709): Ras-related GTP-binding protein A/B [K16185]
* RRAGC (103068342): Ras-related GTP-binding protein C/D [K16186]
* RRAGD (103085841): Ras-related GTP-binding protein C/D [K16186]
* LAMTOR5 (103074655): ragulator complex protein LAMTOR5 [K16344]
* STRADB (103077609): STE20-related kinase adapter protein beta [K17532]
* PRKCB (103090549): protein kinase C beta type isoform X1 [K19662; EC 2.7.11.13]
* PRKCG (103086653): protein kinase C gamma type [K19663; EC 2.7.11.13]
* GRB10 (103080900): growth factor receptor-bound protein 10 isoform X1 [K20064]
* SESN2 (103079878): sestrin 2 [K20394]
* TBC1D7 (103073811): TBC1 domain family member 7 isoform X1 [K20396]
* LAMTOR1 (103082431): ragulator complex protein LAMTOR1 [K20397]
* LAMTOR2 (103082502): ragulator complex protein LAMTOR2 [K20398]
* LAMTOR4 (103077687): ragulator complex protein LAMTOR4 [K20399]
* FNIP1 (103088394): folliculin-interacting protein 1 [K20400]
* FNIP2 (103079440): folliculin-interacting protein 2 [K20401]
* DEPTOR (103075619): DEP domain-containing mTOR-interacting protein isoform X1 [K20402]
* TTI1 (103070148): TELO2-interacting protein 1 [K20403]
* DEPDC5 (103082580): DEP domain-containing protein 5 isoform X1 [K20404]
* NPRL2 (103075535): nitrogen permease regulator 2-like protein [K20405]
* NPRL3 (103088723): nitrogen permease regulator 3-like protein isoform X1 [K20406]
* MIOS (103070527): WD repeat-containing protein mio [K20407]
* WDR24 (103079762): WD repeat-containing protein 24 [K20408]
* WDR59 (103080514): WD repeat-containing protein 59 [K20409]
* MAPKAP1 (103071277): target of rapamycin complex 2 subunit MAPKAP1 isoform X1 [K20410]
* PRR5 (103086258): proline-rich protein 5 [K20411]
* PRR5L (103087528): proline-rich protein 5-like [K20411]
* ULK1 (103075192): serine/threonine-protein kinase ULK1 [K21357; EC 2.7.11.1]
* CASTOR1 (103087301): cytosolic arginine sensor for mTORC1 subunit 1 [K23080]
* CASTOR2 (103082729): cytosolic arginine sensor for mTORC1 subunit 2 [K23081]
